# Protein modification > S-nitrosylation > protein-S-nitrosothiol reductase (TRX5)

Organism: Tripterygium wilfordii
Source: MapMan bin assignment (PLAZA 5.0)

Genes assigned to this bin (3):
- TWI09G0553
- TWI36G1183
- TWI56G0391

Identifier: 18.7.2
Parent bin: Protein modification > S-nitrosylation
